EMBL GEMs Desulfonatronospira thiodismutans ASO3 1: Energy Metabolism
Organism: Desulfonatronospira thiodismutans ASO3 1
6 reactions and 10 genes.
The model file names no subsystems; reactions are grouped by the subsystem or pathway that their identifiers have in BiGG, VMH, KEGG or MetaCyc, so a group may be only a fragment of its pathway.

- 3 H+ [cytosol] + Menaquinone 8 [cytosol] + Formate [periplasm] -> Menaquinol 8 [cytosol] + CO2 [periplasm] + 2 H+ [periplasm]. Formate Dehydrogenase (menaquinone-8) (periplasm) 2 protons (EC 1.2.2.1), encoded by WP_008869687.1 and WP_008871303.1 and WP_008871674.1 and WP_008871675.1.
- 2 Fe3+ [extracellular space] + Ubiquinol [cytosol] -> 2 Fe2+ [extracellular space] + 2 H+ [extracellular space] + Ubiquinone [cytosol]. Quinon:iron(III) oxidoreductase, no gene assigned.
- 3 H+ [cytosol] + NADH [cytosol] + Ubiquinone [cytosol] -> NAD+ [cytosol] + 2 H+ [extracellular space] + Ubiquinol [cytosol]. NADH dehydrogenase, encoded by WP_008869003.1 or WP_008869004.1 or WP_008870330.1.
- Outer Membrane Cytochrome c type reduced 1(low potential) [extracellular space] + Periplasmic cytochromes c type oxidized [periplasm] -> Outer Membrane Cytochrome c type oxidized (low potential) [extracellular space] + Periplasmic cytochromes c type - reduced [periplasm]. Outer Membrane Cytochrome Periplasmic Cytochrome redox (electrons in), no gene assigned.
- NADH + 2 Rubredoxin oxidized -> H+ + NAD+ + 2 Rubredoxin reduced in the cytosol. Rubredoxin oxidoreductase, encoded by WP_008869616.1 and WP_008870212.1.
- 4 H+ + O2 + 4 Rubredoxin reduced -> 2 H2O + 4 Rubredoxin oxidized in the cytosol. Rubredoxin oxygen reductase, encoded by WP_008870211.1 and WP_008870212.1.

Genes: WP_008869687.1, WP_008871303.1, WP_008871674.1, WP_008871675.1, WP_008869003.1, WP_008869004.1, WP_008870330.1, WP_008869616.1, WP_008870212.1, WP_008870211.1